A KEGG organism pathway
Organism: Triplophysa dalaica (Eukaryotes > Animals > Fishes > Cypriniformes)
Genes are placed on KEGG's reference pathway by orthology. The organism may not use every step.

[Genes]
dhfr (130419672): dihydrofolate reductase [K00287; EC 1.5.1.3]
zgc:153031 (130435170): dihydrofolate reductase [K00287; EC 1.5.1.3]
mthfd1a (130434065): methylenetetrahydrofolate dehydrogenase (NADP+) / methenyltetrahydrofolate cyclohydrolase / formyltetrahydrofolate synthetase [K00288; EC 1.5.1.5, 3.5.4.9, 6.3.4.3]
mthfd1b (130436970): methylenetetrahydrofolate dehydrogenase (NADP+) / methenyltetrahydrofolate cyclohydrolase / formyltetrahydrofolate synthetase [K00288; EC 1.5.1.5, 3.5.4.9, 6.3.4.3]
bhmt (130407734): betaine--homocysteine S-methyltransferase 1 [K00544; EC 2.1.1.5]
zgc:172121 (130425228): homocysteine S-methyltransferase YbgG isoform X1 [K00547; EC 2.1.1.10]
mtr (130439286): methionine synthase [K00548; EC 2.1.1.13]
tyms (130428316): thymidylate synthase [K00560; EC 2.1.1.45]
shmt2 (130424663): serine hydroxymethyltransferase, mitochondrial [K00600; EC 2.1.2.1]
shmt1 (130426732): serine hydroxymethyltransferase, cytosolic [K00600; EC 2.1.2.1]
fpgs (130408481): folylpolyglutamate synthase [K01930; EC 6.3.2.17]
mthfs (130419043): 5-formyltetrahydrofolate cyclo-ligase [K01934; EC 6.3.3.2]
abcc6a (130424881): ATP-binding cassette, subfamily C (CFTR/MRP), member 1 [K05665; EC 7.6.2.3]
abcc1 (130425654): ATP-binding cassette, subfamily C (CFTR/MRP), member 1 [K05665; EC 7.6.2.3]
abcc6b.2 (130425733): ATP-binding cassette, subfamily C (CFTR/MRP), member 1 [K05665; EC 7.6.2.3]
abcc2 (130431730): ATP-binding cassette, subfamily C (CFTR/MRP), member 2 [K05666]
abcc3 (130438857): ATP-binding cassette, subfamily C (CFTR/MRP), member 3 [K05667]
abcc5 (130436036): ATP-binding cassette, subfamily C (CFTR/MRP), member 5 [K05668]
wu:fb13g09 (130437958): ATP-binding cassette, subfamily C (CFTR/MRP), member 5 [K05668]
abcc4 (130424704): ATP-binding cassette, subfamily C (CFTR/MRP), member 4 [K05673]
abcg2a (130408890): broad substrate specificity ATP-binding cassette transporter ABCG2 [K05681]
abcg2b (130409126): broad substrate specificity ATP-binding cassette transporter ABCG2b [K05681]
130431410: broad substrate specificity ATP-binding cassette transporter ABCG2-like isoform X1 [K05681]
130431860: broad substrate specificity ATP-binding cassette transporter ABCG2-like [K05681]
abcg2d (130438456): broad substrate specificity ATP-binding cassette transporter ABCG2d [K05681]
slc22a6l (130407550): MFS transporter, OCT family, solute carrier family 22 (organic anion transporter), member 6 [K08203]
folr (130428526): folate receptor [K13649]
slco2b1 (130408109): solute carrier organic anion transporter family, member 2B [K14352]
slc19a1 (130424294): solute carrier family 19 (folate transporter), member 1 [K14609]
slc46a1 (130428668): MFS transporter, PCFT/HCP family, solute carrier family 46 (folate transporter), member 1 [K14613]
zgc:174356 (130437080): MFS transporter, PCFT/HCP family, solute carrier family 46 (folate transporter), member 1 [K14613]
mthfr (130439745): methylenetetrahydrofolate reductase (NADPH) [K25004; EC 1.5.1.53]

Name of this pathway: Folate transport and metabolism - Triplophysa dalaica
KEGG pathway tdw04981
Class: Organismal Systems > Digestive system
